A KEGG organism pathway
Organism: Edwardsiella hoshinae (Prokaryotes > Bacteria > Enterobacteria > Edwardsiella)
Derived from the reference map by orthology, which does not show that the pathway is active here.
Only part of this genome's gene assignments is listed here.

[Reactions]
Digalactosylceramide => Galactosylceramide. Digalactosylceramide + H2O <=> Galactosylceramide + D-Galactose (R04019, EC 3.2.1.22). Catalysed by alpha-galactosidase: A9798_02170, A9798_07525.
Sulfatide => Galactosylceramide. Sulfatide + H2O <=> Galactosylceramide + Sulfate (R04856, EC 3.1.6.1). Catalysed by arylsulfatase: A9798_04705.
Gangliotriaosylceramide-II3 sulfate => Lactosylceramide sulfate. Gangliotriaosylceramide-II3 sulfate + H2O <=> Lactosylceramide sulfate + N-Acetyl-D-galactosamine (R12963, EC 3.2.1.52). Catalysed by hexosaminidase: A9798_04240.
GM4 => Galactosylceramide. Galactosylceramide + N-Acetylneuraminate <=> GM4 + H2O (R04018, EC 3.2.1.18). Catalysed by sialidase-1: A9798_10455.
Globoside => alpha-D-Galactosyl-(1->4)-beta-D-galactosyl-(1->4)-beta-D-glucosyl-(1<->1)-ceramide. alpha-D-Galactosyl-(1->4)-beta-D-galactosyl-(1->4)-beta-D-glucosyl-(1<->1)-ceramide + N-Acetyl-D-galactosamine <=> Globoside + H2O (R04184, EC 3.2.1.52). Catalysed by hexosaminidase: A9798_04240.
alpha-D-Galactosyl-(1->4)-beta-D-galactosyl-(1->4)-beta-D-glucosyl-(1<->1)-ceramide => Lactosylceramide. alpha-D-Galactosyl-(1->4)-beta-D-galactosyl-(1->4)-beta-D-glucosyl-(1<->1)-ceramide + H2O <=> D-Galactose + Lactosylceramide (R03618, EC 3.2.1.22). Catalysed by alpha-galactosidase: A9798_02170, A9798_07525.
N-Acetyl-D-galactosaminyl-(N-acetylneuraminyl)-D-galactosyl-D-glucosylceramide => GM3. N-Acetyl-D-galactosaminyl-(N-acetylneuraminyl)-D-galactosyl-D-glucosylceramide + H2O <=> GM3 + N-Acetyl-D-galactosamine (R04586, EC 3.2.1.52). Catalysed by hexosaminidase: A9798_04240.
GM3 => Lactosylceramide. Lactosylceramide + N-Acetylneuraminate <=> GM3 + H2O (R03491, EC 3.2.1.18). Catalysed by sialidase-1: A9798_10455.
GA2 => Lactosylceramide. GA2 + H2O <=> Lactosylceramide + N-Acetyl-D-galactosamine (R03492, EC 3.2.1.52). Catalysed by hexosaminidase: A9798_04240.

The pathway described above: Sphingolipid metabolism - Edwardsiella hoshinae
KEGG pathway eho00600
Class: Metabolism > Lipid metabolism
